Galactose metabolism in Winogradskyella jejuensis

Class: Carbohydrate metabolism. Proteins placed by automatic annotation (unreviewed entries).

Member: UDP-glucose 4-epimerase (EC 5.1.3.2). Genes: SAMN05444148_0648 (A0A1M5LKH0)
  UDP-alpha-D-glucose = UDP-alpha-D-galactose [RHEA:22168]
